A KEGG organism pathway
Organism: Brachybacterium sp. SGAir0954 (Prokaryotes > Bacteria > Actinomycetota > Brachybacterium)
Derived from the reference map by orthology, which does not show that the pathway is active here.

Reactions:
* di-trans,poly-cis-Undecaprenyl diphosphate => di-trans,poly-cis-Undecaprenyl phosphate. di-trans,poly-cis-Undecaprenyl diphosphate + H2O <=> di-trans,poly-cis-Undecaprenyl phosphate + Orthophosphate (R05627, EC 3.6.1.27). Catalysed by undecaprenyl-diphosphatase: C1N80_10830.
* UDP-N-acetyl-D-glucosamine + di-trans,poly-cis-Undecaprenyl phosphate => N-Acetyl-alpha-D-glucosaminyl-diphospho-ditrans,octacis-undecaprenol. UDP-N-acetyl-D-glucosamine + di-trans,poly-cis-Undecaprenyl phosphate <=> N-Acetyl-alpha-D-glucosaminyl-diphospho-ditrans,octacis-undecaprenol + UMP (R12859, EC 2.7.8.33). Catalysed by UDP-GlcNAc:undecaprenyl-phosphate/decaprenyl-phosphate GlcNAc-1-phosphate transferase: C1N80_09250.
* UDP-D-glucose + 1,2-Diacyl-sn-glycerol => alpha-Glc-DAG. UDP-D-glucose + 1,2-Diacyl-sn-glycerol <=> UDP + alpha-Glc-DAG (R12902, EC 2.4.1.337). Catalysed by 1,2-diacylglycerol 3-alpha-glucosyltransferase: C1N80_12855.

Other genes on the map:
* C1N80_14225: LytR family transcriptional regulator [K01005; EC 2.7.8.-]
* C1N80_14300: transcriptional regulator [K01005; EC 2.7.8.-]

The pathway described above: Teichoic acid biosynthesis - Brachybacterium sp. SGAir0954
KEGG pathway brr00552
Class: Metabolism > Glycan biosynthesis and metabolism
